Drought escape (DE) via ABA-independent pathway

Organism: Corymbia citriodora
Source: Plant Reactome R-CCI-9928946

Inferred computationally, by protein orthology, from the curated rice pathway; names of forms and residue numbers follow that pathway's proteins.

Parent pathway: Mild drought

Steps:

(1) Expression of Hd1 (ABA-independent)
Outputs: Homologues of Hd1
Location: nucleoplasm
Where:
  Homologues of Hd1 = any of gene-BT93_I0815, gene-BT93_K0148

Participating genes (2): gene-BT93_I0815, gene-BT93_K0148